Organism: Caenispirillum salinarum AK4. Proteins placed by automatic annotation (unreviewed entries).

Sub-pathway: 7,8-dihydroneopterin triphosphate from GTP
Step 1 of 1: GTP cyclohydrolase I (EC 3.5.4.16). Genes: folE (C882_3126, K9H3D2)
  GTP + H2O = 7,8-dihydroneopterin 3'-triphosphate + formate + H(+) [RHEA:17473]

Pathway: 7,8-dihydroneopterin triphosphate biosynthesis (cofactor biosynthesis) in Caenispirillum salinarum AK4.
